Beta-alanine biosynthesis in Haliaeetus albicilla

Class: Amino-acid biosynthesis. Proteins placed by automatic annotation (unreviewed entries).

Member: dihydropyrimidine dehydrogenase (NADP(+)) (EC 1.3.1.2). Genes: Dpyd (HALALB_R06751, A0A7K7MZH3)
  5,6-dihydrothymine + NADP(+) = thymine + NADPH + H(+) [RHEA:58284]
  5,6-dihydrouracil + NADP(+) = uracil + NADPH + H(+) [RHEA:18093]
